# Thhalv10001792m.g targets

Organism: Eutrema salsugineum
Source: PlantRegMap
Method: promoter motif matches that lie in conserved elements or pass the FunTFBS conservation filter

Targets with a functional binding site (FunTFBS) (97):
Thhalv10008119m.g, Thhalv10009159m.g, Thhalv10023291m.g, Thhalv10020597m.g, Thhalv10008474m.g, Thhalv10012845m.g, Thhalv10024841m.g, Thhalv10018937m.g, Thhalv10021098m.g, Thhalv10014150m.g, Thhalv10016095m.g, Thhalv10000072m.g, Thhalv10024639m.g, Thhalv10020261m.g, Thhalv10003447m.g, Thhalv10019277m.g, Thhalv10017502m.g, Thhalv10005837m.g, Thhalv10014049m.g, Thhalv10005971m.g, Thhalv10025825m.g, Thhalv10001293m.g, Thhalv10028369m.g, Thhalv10027974m.g, Thhalv10020416m.g,
Thhalv10007078m.g, Thhalv10002729m.g, Thhalv10008006m.g, Thhalv10007073m.g, Thhalv10007304m.g, Thhalv10010217m.g, Thhalv10022929m.g, Thhalv10001932m.g, Thhalv10000162m.g, Thhalv10024227m.g, Thhalv10000909m.g, Thhalv10003939m.g, Thhalv10020887m.g, Thhalv10000338m.g, Thhalv10026395m.g, Thhalv10020733m.g, Thhalv10012528m.g, Thhalv10026291m.g, Thhalv10004215m.g, Thhalv10007761m.g, Thhalv10000559m.g, Thhalv10008313m.g, Thhalv10023613m.g, Thhalv10001303m.g, Thhalv10024181m.g,
Thhalv10020643m.g, Thhalv10004968m.g, Thhalv10000007m.g, Thhalv10025154m.g, Thhalv10014152m.g, Thhalv10002383m.g, Thhalv10014523m.g, Thhalv10019824m.g, Thhalv10018522m.g, Thhalv10018133m.g, Thhalv10013493m.g, Thhalv10013133m.g, Thhalv10005864m.g, Thhalv10025796m.g, Thhalv10026238m.g, Thhalv10021970m.g, Thhalv10014355m.g, Thhalv10021801m.g, Thhalv10016285m.g, Thhalv10012993m.g, Thhalv10024585m.g, Thhalv10024429m.g, Thhalv10006389m.g, Thhalv10008165m.g, Thhalv10017219m.g,
Thhalv10016966m.g, Thhalv10022871m.g, Thhalv10013699m.g, Thhalv10004144m.g, Thhalv10010704m.g, Thhalv10026288m.g, Thhalv10009545m.g, Thhalv10021463m.g, Thhalv10025468m.g, Thhalv10002410m.g, Thhalv10004010m.g, Thhalv10013834m.g, Thhalv10019026m.g, Thhalv10003799m.g, Thhalv10019236m.g, Thhalv10001343m.g, Thhalv10024278m.g, Thhalv10028680m.g, Thhalv10019779m.g, Thhalv10019115m.g, Thhalv10027649m.g, Thhalv10003373m.g

Targets with a motif in a conserved element (327):
Thhalv10029450m.g, Thhalv10022301m.g, Thhalv10013440m.g, Thhalv10003808m.g, Thhalv10007091m.g, Thhalv10011171m.g, Thhalv10023539m.g, Thhalv10008288m.g, Thhalv10012419m.g, Thhalv10005879m.g, Thhalv10008513m.g, Thhalv10016982m.g, Thhalv10025276m.g, Thhalv10011609m.g, Thhalv10023776m.g, Thhalv10018206m.g, Thhalv10022246m.g, Thhalv10002018m.g, Thhalv10003355m.g, Thhalv10019130m.g, Thhalv10020797m.g, Thhalv10000167m.g, Thhalv10022572m.g, Thhalv10004496m.g, Thhalv10007966m.g,
Thhalv10010981m.g, Thhalv10016406m.g, Thhalv10018098m.g, Thhalv10006570m.g, Thhalv10011061m.g, Thhalv10006150m.g, Thhalv10025164m.g, Thhalv10028685m.g, Thhalv10028383m.g, Thhalv10015215m.g, Thhalv10004752m.g, Thhalv10025985m.g, Thhalv10014512m.g, Thhalv10020779m.g, Thhalv10008846m.g, Thhalv10020273m.g, Thhalv10028700m.g, Thhalv10007542m.g, Thhalv10015844m.g, Thhalv10021184m.g, Thhalv10010498m.g, Thhalv10010777m.g, Thhalv10004346m.g, Thhalv10011644m.g, Thhalv10019293m.g,
Thhalv10004732m.g, Thhalv10024609m.g, Thhalv10020220m.g, Thhalv10026643m.g, Thhalv10015483m.g, Thhalv10003757m.g, Thhalv10010235m.g, Thhalv10010433m.g, Thhalv10000354m.g, Thhalv10024580m.g, Thhalv10015577m.g, Thhalv10009934m.g, Thhalv10017330m.g, Thhalv10029049m.g, Thhalv10000058m.g, Thhalv10013270m.g, Thhalv10015733m.g, Thhalv10008925m.g, Thhalv10013154m.g, Thhalv10015965m.g, Thhalv10003879m.g, Thhalv10018373m.g, Thhalv10007364m.g, Thhalv10024269m.g, Thhalv10024425m.g,
Thhalv10012598m.g, Thhalv10029030m.g, Thhalv10025344m.g, Thhalv10010182m.g, Thhalv10028025m.g, Thhalv10001641m.g, Thhalv10015229m.g, Thhalv10018393m.g, Thhalv10008643m.g, Thhalv10021942m.g, Thhalv10015228m.g, Thhalv10017467m.g, Thhalv10026095m.g, Thhalv10008247m.g, Thhalv10023525m.g, Thhalv10003527m.g, Thhalv10017869m.g, Thhalv10008384m.g, Thhalv10017325m.g, Thhalv10012503m.g, Thhalv10005797m.g, Thhalv10013537m.g, Thhalv10007219m.g, Thhalv10019863m.g, Thhalv10018656m.g,
Thhalv10006204m.g, Thhalv10017052m.g, Thhalv10019411m.g, Thhalv10026976m.g, Thhalv10024402m.g, Thhalv10012711m.g, Thhalv10017027m.g, Thhalv10016414m.g, Thhalv10016398m.g, Thhalv10025196m.g, Thhalv10009553m.g, Thhalv10028744m.g, Thhalv10015370m.g, Thhalv10014140m.g, Thhalv10013685m.g, Thhalv10024413m.g, Thhalv10011415m.g, Thhalv10024681m.g, Thhalv10013481m.g, Thhalv10019127m.g, Thhalv10018973m.g, Thhalv10013613m.g, Thhalv10021940m.g, Thhalv10005794m.g, Thhalv10016049m.g,
Thhalv10011482m.g, Thhalv10021023m.g, Thhalv10010160m.g, Thhalv10005239m.g, Thhalv10003720m.g, Thhalv10007025m.g, Thhalv10013887m.g, Thhalv10021682m.g, Thhalv10022581m.g, Thhalv10003727m.g, Thhalv10020636m.g, Thhalv10017859m.g, Thhalv10005184m.g, Thhalv10015861m.g, Thhalv10015815m.g, Thhalv10007930m.g, Thhalv10016084m.g, Thhalv10001198m.g, Thhalv10006994m.g, Thhalv10018189m.g, Thhalv10016881m.g, Thhalv10014310m.g, Thhalv10015079m.g, Thhalv10018211m.g, Thhalv10028294m.g,
Thhalv10014075m.g, Thhalv10005820m.g, Thhalv10005919m.g, Thhalv10002029m.g, Thhalv10014276m.g, Thhalv10024385m.g, Thhalv10028463m.g, Thhalv10002275m.g, Thhalv10000315m.g, Thhalv10020256m.g, Thhalv10021215m.g, Thhalv10018241m.g, Thhalv10004188m.g, Thhalv10013940m.g, Thhalv10003534m.g, Thhalv10019862m.g, Thhalv10028641m.g, Thhalv10005828m.g, Thhalv10016495m.g, Thhalv10007837m.g, Thhalv10023565m.g, Thhalv10013735m.g, Thhalv10008219m.g, Thhalv10012809m.g, Thhalv10002446m.g,
Thhalv10018229m.g, Thhalv10005511m.g, Thhalv10000388m.g, Thhalv10020339m.g, Thhalv10008055m.g, Thhalv10019950m.g, Thhalv10003396m.g, Thhalv10010826m.g, Thhalv10006361m.g, Thhalv10013334m.g, Thhalv10002440m.g, Thhalv10007491m.g, Thhalv10016454m.g, Thhalv10011490m.g, Thhalv10019600m.g, Thhalv10003796m.g, Thhalv10001367m.g, Thhalv10009604m.g, Thhalv10024961m.g, Thhalv10015071m.g, Thhalv10025403m.g, Thhalv10006665m.g, Thhalv10008770m.g, Thhalv10011573m.g, Thhalv10008942m.g,
Thhalv10017472m.g, Thhalv10012411m.g, Thhalv10006440m.g, Thhalv10013155m.g, Thhalv10020803m.g, Thhalv10019625m.g, Thhalv10018370m.g, Thhalv10019983m.g, Thhalv10026034m.g, Thhalv10008894m.g, Thhalv10016346m.g, Thhalv10017135m.g, Thhalv10024563m.g, Thhalv10015675m.g, Thhalv10020845m.g, Thhalv10022551m.g, Thhalv10024949m.g, Thhalv10021849m.g, Thhalv10005718m.g, Thhalv10022720m.g, Thhalv10012636m.g, Thhalv10024312m.g, Thhalv10009964m.g, Thhalv10008970m.g, Thhalv10018702m.g,
Thhalv10020962m.g, Thhalv10006639m.g, Thhalv10020689m.g, Thhalv10015395m.g, Thhalv10016896m.g, Thhalv10002543m.g, Thhalv10004619m.g, Thhalv10000079m.g, Thhalv10017574m.g, Thhalv10004256m.g, Thhalv10026317m.g, Thhalv10016247m.g, Thhalv10008954m.g, Thhalv10025847m.g, Thhalv10028116m.g, Thhalv10021142m.g, Thhalv10027488m.g, Thhalv10016747m.g, Thhalv10026942m.g, Thhalv10014607m.g, Thhalv10004138m.g, Thhalv10008083m.g, Thhalv10016407m.g, Thhalv10001235m.g, Thhalv10006791m.g,
Thhalv10025116m.g, Thhalv10014193m.g, Thhalv10006183m.g, Thhalv10005880m.g, Thhalv10017892m.g, Thhalv10018483m.g, Thhalv10013020m.g, Thhalv10005325m.g, Thhalv10000949m.g, Thhalv10006789m.g, Thhalv10006947m.g, Thhalv10009424m.g, Thhalv10021563m.g, Thhalv10005368m.g, Thhalv10025993m.g, Thhalv10019201m.g, Thhalv10017474m.g, Thhalv10008899m.g, Thhalv10008982m.g, Thhalv10022161m.g, Thhalv10014021m.g, Thhalv10004693m.g, Thhalv10016212m.g, Thhalv10001295m.g, Thhalv10009282m.g,
Thhalv10009143m.g, Thhalv10025360m.g, Thhalv10028051m.g, Thhalv10003722m.g, Thhalv10009421m.g, Thhalv10009713m.g, Thhalv10027072m.g, Thhalv10003793m.g, Thhalv10007808m.g, Thhalv10002595m.g, Thhalv10013981m.g, Thhalv10007444m.g, Thhalv10018983m.g, Thhalv10004714m.g, Thhalv10028757m.g, Thhalv10017882m.g, Thhalv10015550m.g, Thhalv10011054m.g, Thhalv10006036m.g, Thhalv10008194m.g, Thhalv10021810m.g, Thhalv10013326m.g, Thhalv10005228m.g, Thhalv10010381m.g, Thhalv10014336m.g,
Thhalv10024238m.g, Thhalv10019840m.g, Thhalv10012819m.g, Thhalv10028857m.g, Thhalv10018942m.g, Thhalv10024374m.g, Thhalv10022748m.g, Thhalv10003310m.g, Thhalv10016757m.g, Thhalv10012466m.g, Thhalv10006612m.g, Thhalv10012783m.g, Thhalv10022427m.g, Thhalv10017291m.g, Thhalv10018193m.g, Thhalv10020073m.g, Thhalv10028148m.g, Thhalv10007861m.g, Thhalv10018397m.g, Thhalv10007268m.g, Thhalv10028522m.g, Thhalv10002374m.g, Thhalv10008336m.g, Thhalv10003647m.g, Thhalv10006838m.g,
Thhalv10017282m.g, Thhalv10028113m.g
